CTP biosynthesis via de novo pathway in Nonomuraea montanisoli

Class: Pyrimidine metabolism. Proteins placed by automatic annotation (unreviewed entries).

Sub-pathway: UDP from UMP (UMPK route)
Step 1 of 1: UMP kinase (EC 2.7.4.22). Genes: pyrH (HTZ77_42180, A0A7Y6IGZ1)
  UMP + ATP = UDP + ADP [RHEA:24400]

Sub-pathway: CTP from UDP
Step 2 of 2: CTP synthase (glutamine hydrolyzing) (EC 6.3.4.2). Genes: HTZ77_17200 (A0A7Y6M456)
  UTP + L-glutamine + ATP + H2O = CTP + L-glutamate + ADP + phosphate + 2 H(+) [RHEA:26426]
Step 2 of 2: CTP synthase (glutamine hydrolyzing) (EC 6.3.4.2). Genes: pyrG (HTZ77_23655, A0A7Y6I9Y8)
  UTP + L-glutamine + ATP + H2O = CTP + L-glutamate + ADP + phosphate + 2 H(+) [RHEA:26426]
  UTP + NH4(+) + ATP = CTP + ADP + phosphate + 2 H(+) [RHEA:16597]
  L-glutamine + H2O = L-glutamate + NH4(+) [RHEA:15889]
